UMP biosynthesis via de novo pathway in Pedococcus dokdonensis

Class: Pyrimidine metabolism. Proteins placed by automatic annotation (unreviewed entries).

Sub-pathway: (S)-dihydroorotate from bicarbonate
Step 1 of 3: carbamoyl-phosphate synthase (glutamine-hydrolyzing) (EC 6.3.5.5); glutaminase (EC 3.5.1.2). Genes: carA (SAMN04489867_1284, A0A1H0PJF4)
  hydrogencarbonate + L-glutamine + 2 ATP + H2O = carbamoyl phosphate + L-glutamate + 2 ADP + phosphate + 2 H(+) [RHEA:18633]
  L-glutamine + H2O = L-glutamate + NH4(+) [RHEA:15889]
Step 1 of 3: carbamoyl-phosphate synthase (glutamine-hydrolyzing) (EC 6.3.5.5); carbamoyl-phosphate synthase (ammonia) (EC 6.3.4.16). Genes: carB (SAMN04489867_1283, A0A1H0PJH2)
  hydrogencarbonate + L-glutamine + 2 ATP + H2O = carbamoyl phosphate + L-glutamate + 2 ADP + phosphate + 2 H(+) [RHEA:18633]
  hydrogencarbonate + NH4(+) + 2 ATP = carbamoyl phosphate + 2 ADP + phosphate + 2 H(+) [RHEA:18029]
Step 2 of 3: aspartate carbamoyltransferase (EC 2.1.3.2). Genes: pyrB (SAMN04489867_1287, A0A1H0PKZ6)
  carbamoyl phosphate + L-aspartate = N-carbamoyl-L-aspartate + phosphate + H(+) [RHEA:20013]
Step 3 of 3: dihydroorotase (EC 3.5.2.3). Genes: pyrC (SAMN04489867_1286, A0A1H0PKW7)
  (S)-dihydroorotate + H2O = N-carbamoyl-L-aspartate + H(+) [RHEA:24296]

Sub-pathway: UMP from orotate
Step 1 of 2: orotate phosphoribosyltransferase (EC 2.4.2.10). Genes: pyrE (SAMN04489867_2646, A0A1H0T6I1)
  orotidine 5'-phosphate + diphosphate = orotate + 5-phospho-alpha-D-ribose 1-diphosphate [RHEA:10380]
Step 2 of 2: orotidine-5'-phosphate decarboxylase (EC 4.1.1.23). Genes: pyrF (SAMN04489867_1280, A0A1H0PIX4)
  orotidine 5'-phosphate + H(+) = UMP + CO2 [RHEA:11596]

Not placed at a step:
Member. Genes: pyrD (SAMN04489867_1281, A0A1H0PJ54)
  (S)-dihydroorotate + A = orotate + AH2 [RHEA:18073]
